EMBL GEMs Herbiconiux ginsengi CGMCC 4 3491: 4 hydroxyphenylacetate catabolism
Organism: Herbiconiux ginsengi CGMCC 4 3491
7 reactions and 7 genes.
The model file names no subsystems; reactions are grouped by the subsystem or pathway that their identifiers have in BiGG, VMH, KEGG or MetaCyc, so a group may be only a fragment of its pathway.

1. 4 hydroxyphenylacetate 3 monooxygenase FADH2 (4HOXPACMOF), EC 1.14.14.9
   FADH2 + O2 + 4-Hydroxyphenylacetate => FAD + H2O + 3-4-Dihydroxyphenylacetate  (cytosol)
   Genes: WP_092557627.1

2. 3 4 dihydroxyphenylacetate 2 3 dioxygenase (DHPDO), EC 1.13.11.15
   O2 + 3-4-Dihydroxyphenylacetate => H+ + 2-Hydroxy-5-carboxymethylmuconate-Semialdehyde  (cytosol)

3. 4 carboxy 2 hydroxymuconate 6 semialdehyde dehydrogenase (CMCMSAD), EC 1.2.1.60
   H2O + NAD+ + 2-Hydroxy-5-carboxymethylmuconate-Semialdehyde => 2 H+ + NADH + 5-Carboxymethyl-2-hydroxymuconate  (cytosol)
   Genes: WP_092557125.1

4. 4 hydroxyphenylacetate 3 monooxygenase nadh (HPA3MO), EC 1.14.14.9
   H+ + NADH + O2 + 4-Hydroxyphenylacetate => H2O + NAD+ + 3-4-Dihydroxyphenylacetate  (cytosol)
   Genes: WP_092557627.1 or WP_092557629.1

5. 5 carboxy 2 oxohept 3 enedioate decarboxylation (OPTCCL)
   H+ + 5-Carboxy-2-oxohept-3-enedioate => CO2 + 2-Hydroxyhepta-2-4-dienedioate  (cytosol)
   Genes: WP_092555090.1 or WP_092556801.1

6. 2hh24dd hydratase (2HH24DDH)
   H2O + 2-Hydroxyhepta-2-4-dienedioate => 4-Hydroxy-2-ketopimelate  (cytosol)
   Genes: WP_092557119.1

7. 4h2kpi Lyase (4H2KPILY), EC 4.1.2.52
   4-Hydroxy-2-ketopimelate => Pyruvate + Succinic semialdehyde  (cytosol)
   Genes: WP_092557217.1